Organism: Rivihabitans pingtungensis. Proteins placed by automatic annotation (unreviewed entries).

Member: chorismate lyase (EC 4.1.3.40). Genes: ubiC (DFR34_101349, A0A318L2P8)
  chorismate = 4-hydroxybenzoate + pyruvate [RHEA:16505]
Member: 4-hydroxybenzoate polyprenyltransferase (EC 2.5.1.39). Genes: ubiA (DFR34_101348, A0A318KW10)
  all-trans-octaprenyl diphosphate + 4-hydroxybenzoate = 4-hydroxy-3-(all-trans-octaprenyl)benzoate + diphosphate [RHEA:27782]
Member: 2-methoxy-6-polyprenyl-1,4-benzoquinol methylase (EC 2.1.1.201); demethylmenaquinone methyltransferase (EC 2.1.1.163). Genes: ubiE (DFR34_11270, A0A318KKI5)
  a 2-methoxy-6-(all-trans-polyprenyl)benzene-1,4-diol + S-adenosyl-L-methionine = a 5-methoxy-2-methyl-3-(all-trans-polyprenyl)benzene-1,4-diol + S-adenosyl-L-homocysteine + H(+) [RHEA:28286]
  a 2-demethylmenaquinol + S-adenosyl-L-methionine = a menaquinol + S-adenosyl-L-homocysteine + H(+) [RHEA:42640]
Member: 4-hydroxy-3-polyprenylbenzoate decarboxylase (EC 4.1.1.98). Genes: ubiD (DFR34_103107, A0A318KYP2)
  a 4-hydroxy-3-(all-trans-polyprenyl)benzoate + H(+) = a 2-(all-trans-polyprenyl)phenol + CO2 [RHEA:41680]
Member: 3-demethylubiquinol 3-O-methyltransferase (EC 2.1.1.64); 2-polyprenyl-6-hydroxyphenol methylase (EC 2.1.1.222). Genes: ubiG (DFR34_11516, A0A318KHX2)
  a 3-demethylubiquinol + S-adenosyl-L-methionine = a ubiquinol + S-adenosyl-L-homocysteine + H(+) [RHEA:44380]
  a 3-(all-trans-polyprenyl)benzene-1,2-diol + S-adenosyl-L-methionine = a 2-methoxy-6-(all-trans-polyprenyl)phenol + S-adenosyl-L-homocysteine + H(+) [RHEA:31411]
Member: 3-demethoxyubiquinol 3-hydroxylase (EC 1.14.99.60). Genes: coq7 (DFR34_10282, A0A318LHU6)
  a 5-methoxy-2-methyl-3-(all-trans-polyprenyl)benzene-1,4-diol + AH2 + O2 = a 3-demethylubiquinol + A + H2O [RHEA:50908]
Other members. Genes: DFR34_12545 (A0A318KF01), ubiU (DFR34_11833, A0A318KGF0), DFR34_12538 (A0A318KIS0), DFR34_12531 (A0A318KK70), ubiV (DFR34_11834, A0A318KMY0), ubiT (DFR34_11835, A0A318KNH2), ubiJ (DFR34_11271, A0A318KPB5), ubiK (DFR34_10341, A0A318KSK9), ubiB (DFR34_11272, A0A318KYP9)

Pathway: ubiquinone biosynthesis (cofactor biosynthesis) in Rivihabitans pingtungensis.
